Regulon: SapurV1A.1017s0070 targets
Species: Salix purpurea
Database: PlantRegMap
Method: promoter motif matches that lie in conserved elements or pass the FunTFBS conservation filter

Targets with a functional binding site (FunTFBS) (575):
SapurV1A.0180s0370, SapurV1A.1328s0030, SapurV1A.1038s0070, SapurV1A.0524s0030, SapurV1A.0057s0580, SapurV1A.3077s0010, SapurV1A.0024s0390, SapurV1A.0035s0810, SapurV1A.0010s0470, SapurV1A.1623s0070, SapurV1A.0001s0010, SapurV1A.0177s0230, SapurV1A.0320s0070, SapurV1A.1719s0040, SapurV1A.0026s0250, SapurV1A.0589s0010, SapurV1A.1790s0030, SapurV1A.0404s0100, SapurV1A.0717s0050, SapurV1A.1226s0010, SapurV1A.1299s0020, SapurV1A.1980s0010, SapurV1A.0741s0070, SapurV1A.0595s0160, SapurV1A.1110s0050,
SapurV1A.0078s0370, SapurV1A.0025s0280, SapurV1A.1846s0060, SapurV1A.0841s0100, SapurV1A.0242s0030, SapurV1A.0183s0160, SapurV1A.0098s0520, SapurV1A.0564s0020, SapurV1A.0388s0030, SapurV1A.1205s0060, SapurV1A.0621s0130, SapurV1A.0106s0040, SapurV1A.0339s0150, SapurV1A.1029s0010, SapurV1A.0711s0070, SapurV1A.2259s0030, SapurV1A.0766s0080, SapurV1A.0231s0230, SapurV1A.1977s0010, SapurV1A.0239s0380, SapurV1A.1213s0020, SapurV1A.0183s0150, SapurV1A.1762s0050, SapurV1A.0136s0440, SapurV1A.0476s0080,
SapurV1A.0229s0230, SapurV1A.0622s0170, SapurV1A.0038s0890, SapurV1A.0024s0730, SapurV1A.0447s0150, SapurV1A.0407s0270, SapurV1A.0051s0270, SapurV1A.0326s0330, SapurV1A.0064s0200, SapurV1A.0214s0220, SapurV1A.0653s0020, SapurV1A.0058s0590, SapurV1A.0401s0060, SapurV1A.0062s0140, SapurV1A.0189s0300, SapurV1A.1310s0060, SapurV1A.1884s0020, SapurV1A.0009s0950, SapurV1A.0802s0120, SapurV1A.1694s0020, SapurV1A.0951s0050, SapurV1A.0130s0250, SapurV1A.0845s0040, SapurV1A.0325s0200, SapurV1A.0253s0250,
SapurV1A.0647s0150, SapurV1A.0045s0250, SapurV1A.0470s0280, SapurV1A.1566s0020, SapurV1A.0917s0110, SapurV1A.0565s0030, SapurV1A.0539s0190, SapurV1A.0019s0100, SapurV1A.0001s0830, SapurV1A.0460s0090, SapurV1A.0391s0040, SapurV1A.0093s0650, SapurV1A.0518s0060, SapurV1A.0021s0370, SapurV1A.0179s0140, SapurV1A.0332s0200, SapurV1A.1368s0050, SapurV1A.1662s0010, SapurV1A.0163s0210, SapurV1A.0574s0200, SapurV1A.0285s0230, SapurV1A.0184s0430, SapurV1A.0133s0420, SapurV1A.0095s0200, SapurV1A.0270s0090,
SapurV1A.3333s0010, SapurV1A.0266s0290, SapurV1A.0196s0040, SapurV1A.0368s0330, SapurV1A.0920s0100, SapurV1A.0925s0080, SapurV1A.0039s0190, SapurV1A.1021s0050, SapurV1A.0192s0250, SapurV1A.0264s0270, SapurV1A.1947s0020, SapurV1A.0070s0180, SapurV1A.0573s0210, SapurV1A.0146s0140, SapurV1A.0730s0150, SapurV1A.0367s0260, SapurV1A.0510s0170, SapurV1A.0138s0210, SapurV1A.0067s0070, SapurV1A.1459s0050, SapurV1A.0943s0060, SapurV1A.0023s0300, SapurV1A.0012s0580, SapurV1A.0227s0290, SapurV1A.0635s0130,
SapurV1A.1212s0160, SapurV1A.1179s0050, SapurV1A.0037s0360, SapurV1A.1081s0020, SapurV1A.1790s0010, SapurV1A.2060s0010, SapurV1A.2925s0010, SapurV1A.0081s0660, SapurV1A.0025s0520, SapurV1A.2600s0020, SapurV1A.0744s0100, SapurV1A.0189s0310, SapurV1A.0237s0180, SapurV1A.0354s0330, SapurV1A.3081s0020, SapurV1A.0083s0060, SapurV1A.0235s0110, SapurV1A.0036s1010, SapurV1A.0310s0040, SapurV1A.0101s0040, SapurV1A.0175s0280, SapurV1A.0637s0140, SapurV1A.0175s0010, SapurV1A.1065s0010, SapurV1A.0201s0240,
SapurV1A.2880s0020, SapurV1A.0095s0680, SapurV1A.0671s0090, SapurV1A.0623s0060, SapurV1A.0439s0070, SapurV1A.0388s0270, SapurV1A.0094s0610, SapurV1A.0968s0020, SapurV1A.0198s0270, SapurV1A.0055s0140, SapurV1A.1336s0070, SapurV1A.0268s0080, SapurV1A.0229s0200, SapurV1A.0396s0180, SapurV1A.0578s0090, SapurV1A.1197s0170, SapurV1A.0837s0040, SapurV1A.0130s0210, SapurV1A.1475s0100, SapurV1A.0100s0240, SapurV1A.3143s0010, SapurV1A.0494s0160, SapurV1A.0136s0050, SapurV1A.0084s0420, SapurV1A.0186s0530,
SapurV1A.0004s0580, SapurV1A.0004s0590, SapurV1A.0943s0050, SapurV1A.0123s0210, SapurV1A.1102s0010, SapurV1A.1368s0040, SapurV1A.3913s0010, SapurV1A.0943s0080, SapurV1A.1624s0040, SapurV1A.0009s1290, SapurV1A.0023s0820, SapurV1A.0015s0990, SapurV1A.0161s0040, SapurV1A.1617s0010, SapurV1A.0803s0040, SapurV1A.0014s0770, SapurV1A.3295s0010, SapurV1A.0502s0190, SapurV1A.1152s0030, SapurV1A.1916s0020, SapurV1A.0004s1280, SapurV1A.1554s0040, SapurV1A.0032s0190, SapurV1A.0004s0680, SapurV1A.0004s0530,
SapurV1A.0494s0130, SapurV1A.0051s0500, SapurV1A.0064s0190, SapurV1A.1412s0110, SapurV1A.0588s0200, SapurV1A.3400s0020, SapurV1A.0956s0110, SapurV1A.1116s0060, SapurV1A.1060s0060, SapurV1A.0283s0340, SapurV1A.0008s1070, SapurV1A.0059s0460, SapurV1A.0523s0070, SapurV1A.0711s0110, SapurV1A.0768s0150, SapurV1A.0814s0050, SapurV1A.1579s0010, SapurV1A.0376s0240, SapurV1A.0336s0070, SapurV1A.0017s0870, SapurV1A.1086s0120, SapurV1A.0391s0100, SapurV1A.0439s0060, SapurV1A.1759s0030, SapurV1A.2595s0030,
SapurV1A.0006s0090, SapurV1A.0113s0110, SapurV1A.0012s0600, SapurV1A.0264s0030, SapurV1A.0316s0070, SapurV1A.0071s0610, SapurV1A.2445s0010, SapurV1A.0452s0180, SapurV1A.0080s0460, SapurV1A.0024s0790, SapurV1A.0915s0090, SapurV1A.0033s0640, SapurV1A.0354s0030, SapurV1A.0280s0010, SapurV1A.0972s0010, SapurV1A.0220s0060, SapurV1A.0492s0100, SapurV1A.0070s0740, SapurV1A.0094s0240, SapurV1A.2256s0030, SapurV1A.0707s0030, SapurV1A.2286s0030, SapurV1A.0382s0100, SapurV1A.0141s0230, SapurV1A.0076s0380,
SapurV1A.1018s0080, SapurV1A.0165s0230, SapurV1A.0914s0010, SapurV1A.0379s0330, SapurV1A.0706s0120, SapurV1A.0657s0150, SapurV1A.0136s0480, SapurV1A.0243s0400, SapurV1A.1519s0020, SapurV1A.2063s0030, SapurV1A.0174s0240, SapurV1A.0073s0220, SapurV1A.0311s0130, SapurV1A.0808s0220, SapurV1A.0237s0300, SapurV1A.2136s0020, SapurV1A.0016s0750, SapurV1A.0356s0200, SapurV1A.0213s0370, SapurV1A.0010s0820, SapurV1A.0960s0100, SapurV1A.0089s0570, SapurV1A.2197s0050, SapurV1A.0110s0150, SapurV1A.0163s0490,
SapurV1A.0056s0560, SapurV1A.0966s0030, SapurV1A.0957s0070, SapurV1A.0737s0060, SapurV1A.0013s0880, SapurV1A.0095s0230, SapurV1A.0014s0810, SapurV1A.0211s0010, SapurV1A.0716s0160, SapurV1A.0272s0190, SapurV1A.0008s0400, SapurV1A.0368s0240, SapurV1A.1327s0080, SapurV1A.0140s0120, SapurV1A.0042s0610, SapurV1A.0052s0640, SapurV1A.0345s0220, SapurV1A.0825s0100, SapurV1A.0031s0020, SapurV1A.0196s0370, SapurV1A.1118s0140, SapurV1A.1959s0020, SapurV1A.0650s0090, SapurV1A.0263s0150, SapurV1A.0361s0120,
SapurV1A.1135s0090, SapurV1A.1196s0070, SapurV1A.0066s0120, SapurV1A.1549s0040, SapurV1A.1594s0030, SapurV1A.0765s0050, SapurV1A.0529s0140, SapurV1A.0450s0190, SapurV1A.0033s0160, SapurV1A.0126s0360, SapurV1A.0049s0060, SapurV1A.0529s0120, SapurV1A.0434s0030, SapurV1A.1030s0030, SapurV1A.0087s0300, SapurV1A.0333s0240, SapurV1A.0306s0090, SapurV1A.0345s0290, SapurV1A.0210s0200, SapurV1A.0708s0160, SapurV1A.0672s0140, SapurV1A.1437s0040, SapurV1A.0550s0260, SapurV1A.1008s0010, SapurV1A.0237s0140,
SapurV1A.0188s0540, SapurV1A.0957s0060, SapurV1A.0264s0330, SapurV1A.0468s0270, SapurV1A.0771s0040, SapurV1A.0006s0620, SapurV1A.0142s0280, SapurV1A.0130s0430, SapurV1A.0174s0250, SapurV1A.0029s0180, SapurV1A.4008s0010, SapurV1A.0652s0060, SapurV1A.0157s0210, SapurV1A.0768s0100, SapurV1A.2558s0010, SapurV1A.0948s0070, SapurV1A.0218s0010, SapurV1A.0215s0440, SapurV1A.0380s0130, SapurV1A.0497s0100, SapurV1A.0253s0150, SapurV1A.0011s0500, SapurV1A.0865s0140, SapurV1A.0950s0040, SapurV1A.1647s0030,
SapurV1A.1853s0010, SapurV1A.0766s0150, SapurV1A.0176s0310, SapurV1A.3957s0010, SapurV1A.0003s0500, SapurV1A.0047s0410, SapurV1A.0056s0770, SapurV1A.0345s0180, SapurV1A.0037s0240, SapurV1A.1568s0020, SapurV1A.0403s0020, SapurV1A.1211s0090, SapurV1A.0054s0330, SapurV1A.1617s0060, SapurV1A.1412s0100, SapurV1A.0392s0060, SapurV1A.0374s0060, SapurV1A.0792s0010, SapurV1A.2183s0050, SapurV1A.0539s0220, SapurV1A.0082s0290, SapurV1A.0346s0020, SapurV1A.0082s0280, SapurV1A.0118s0300, SapurV1A.0074s0010,
SapurV1A.0056s0100, SapurV1A.0072s0430, SapurV1A.0266s0280, SapurV1A.1968s0060, SapurV1A.1028s0030, SapurV1A.0095s0190, SapurV1A.1107s0080, SapurV1A.0166s0340, SapurV1A.2097s0020, SapurV1A.0249s0230, SapurV1A.0550s0140, SapurV1A.0058s0420, SapurV1A.2362s0030, SapurV1A.0012s0110, SapurV1A.1118s0100, SapurV1A.0504s0010, SapurV1A.0123s0220, SapurV1A.0053s0180, SapurV1A.0208s0230, SapurV1A.2400s0020, SapurV1A.0263s0080, SapurV1A.0004s1300, SapurV1A.3604s0010, SapurV1A.0202s0150, SapurV1A.0961s0140,
SapurV1A.0684s0150, SapurV1A.0426s0040, SapurV1A.3173s0020, SapurV1A.2555s0020, SapurV1A.1854s0030, SapurV1A.0867s0110, SapurV1A.0629s0130, SapurV1A.0543s0120, SapurV1A.3173s0010, SapurV1A.0112s0130, SapurV1A.0597s0070, SapurV1A.2273s0040, SapurV1A.1212s0110, SapurV1A.0645s0040, SapurV1A.1477s0010, SapurV1A.0024s0630, SapurV1A.0607s0160, SapurV1A.0276s0240, SapurV1A.0104s0150, SapurV1A.0113s0210, SapurV1A.1310s0080, SapurV1A.3746s0010, SapurV1A.0442s0120, SapurV1A.0960s0090, SapurV1A.0502s0210,
SapurV1A.0775s0070, SapurV1A.0283s0330, SapurV1A.0507s0020, SapurV1A.1275s0050, SapurV1A.0079s0290, SapurV1A.1095s0080, SapurV1A.0036s0390, SapurV1A.0326s0460, SapurV1A.0761s0090, SapurV1A.0329s0150, SapurV1A.0723s0010, SapurV1A.0210s0230, SapurV1A.0096s0480, SapurV1A.0338s0040, SapurV1A.0038s0320, SapurV1A.0025s0340, SapurV1A.1925s0020, SapurV1A.0218s0140, SapurV1A.0297s0110, SapurV1A.0899s0170, SapurV1A.0533s0350, SapurV1A.0104s0100, SapurV1A.0092s0120, SapurV1A.0409s0090, SapurV1A.0737s0050,
SapurV1A.0003s0650, SapurV1A.0371s0370, SapurV1A.0226s0360, SapurV1A.0491s0030, SapurV1A.2062s0010, SapurV1A.0054s0580, SapurV1A.0011s0020, SapurV1A.0737s0070, SapurV1A.0220s0420, SapurV1A.5067s0010, SapurV1A.0705s0070, SapurV1A.0048s0010, SapurV1A.0289s0180, SapurV1A.0589s0020, SapurV1A.0603s0120, SapurV1A.0029s0550, SapurV1A.0195s0010, SapurV1A.0007s0110, SapurV1A.1002s0070, SapurV1A.0615s0210, SapurV1A.0128s0360, SapurV1A.0049s0260, SapurV1A.0001s0310, SapurV1A.0064s0210, SapurV1A.0262s0090,
SapurV1A.0375s0270, SapurV1A.0349s0110, SapurV1A.1463s0030, SapurV1A.1094s0050, SapurV1A.0122s0440, SapurV1A.0012s0530, SapurV1A.0007s0180, SapurV1A.0601s0080, SapurV1A.0045s0110, SapurV1A.0040s0240, SapurV1A.0772s0150, SapurV1A.1734s0030, SapurV1A.1098s0120, SapurV1A.1464s0060, SapurV1A.0170s0140, SapurV1A.0011s0590, SapurV1A.0863s0180, SapurV1A.0698s0080, SapurV1A.0311s0250, SapurV1A.0108s0150, SapurV1A.0011s0050, SapurV1A.0442s0110, SapurV1A.0222s0090, SapurV1A.0108s0230, SapurV1A.0076s0390,
SapurV1A.0407s0230, SapurV1A.1544s0090, SapurV1A.0271s0180, SapurV1A.2108s0020, SapurV1A.0065s0330, SapurV1A.0273s0070, SapurV1A.0379s0020, SapurV1A.0013s0990, SapurV1A.0173s0140, SapurV1A.0013s0270, SapurV1A.1430s0010, SapurV1A.0289s0040, SapurV1A.0063s0130, SapurV1A.0277s0050, SapurV1A.1212s0100, SapurV1A.0254s0060, SapurV1A.2286s0020, SapurV1A.0088s0050, SapurV1A.0323s0120, SapurV1A.2524s0010, SapurV1A.0013s1130, SapurV1A.0013s0280, SapurV1A.1630s0010, SapurV1A.0139s0490, SapurV1A.0041s0050,
SapurV1A.0201s0010, SapurV1A.0735s0030, SapurV1A.0203s0040, SapurV1A.0533s0340, SapurV1A.0827s0020, SapurV1A.1103s0010, SapurV1A.0400s0270, SapurV1A.0141s0020, SapurV1A.0976s0090, SapurV1A.0226s0160, SapurV1A.0490s0080, SapurV1A.1138s0020, SapurV1A.0835s0040, SapurV1A.0766s0090, SapurV1A.0204s0180, SapurV1A.2273s0050, SapurV1A.0930s0070, SapurV1A.0055s0440, SapurV1A.0263s0070, SapurV1A.0310s0030, SapurV1A.0407s0040, SapurV1A.2742s0030, SapurV1A.0882s0020, SapurV1A.0395s0190, SapurV1A.0077s0310,
SapurV1A.3577s0020, SapurV1A.0215s0420, SapurV1A.1116s0020, SapurV1A.0075s0140, SapurV1A.1232s0030, SapurV1A.0626s0250, SapurV1A.0775s0120, SapurV1A.0017s0710, SapurV1A.2773s0020, SapurV1A.0105s0290, SapurV1A.0439s0050, SapurV1A.0378s0180, SapurV1A.0418s0280, SapurV1A.0719s0040, SapurV1A.0394s0090, SapurV1A.4646s0010, SapurV1A.1130s0100, SapurV1A.0420s0070, SapurV1A.1356s0040, SapurV1A.0032s0480, SapurV1A.0174s0120, SapurV1A.1002s0080, SapurV1A.0077s0100, SapurV1A.1594s0010, SapurV1A.0557s0280

Targets with a motif in a conserved element (653):
SapurV1A.0319s0110, SapurV1A.0673s0140, SapurV1A.0403s0050, SapurV1A.0234s0030, SapurV1A.0005s0460, SapurV1A.0048s0820, SapurV1A.0091s0170, SapurV1A.1801s0020, SapurV1A.0721s0070, SapurV1A.0180s0510, SapurV1A.0295s0330, SapurV1A.0292s0170, SapurV1A.0003s0590, SapurV1A.0474s0100, SapurV1A.1123s0050, SapurV1A.3907s0010, SapurV1A.0054s0600, SapurV1A.0009s0520, SapurV1A.4018s0010, SapurV1A.0420s0190, SapurV1A.0119s0040, SapurV1A.0246s0090, SapurV1A.2606s0010, SapurV1A.4223s0010, SapurV1A.0286s0100,
SapurV1A.2016s0030, SapurV1A.1359s0020, SapurV1A.0091s0090, SapurV1A.0418s0310, SapurV1A.0034s0260, SapurV1A.0669s0100, SapurV1A.3804s0010, SapurV1A.1527s0020, SapurV1A.0171s0110, SapurV1A.0248s0040, SapurV1A.0565s0010, SapurV1A.0028s0050, SapurV1A.0176s0230, SapurV1A.0295s0270, SapurV1A.0755s0200, SapurV1A.3199s0020, SapurV1A.1818s0050, SapurV1A.0165s0080, SapurV1A.0268s0010, SapurV1A.0071s0100, SapurV1A.1557s0040, SapurV1A.0206s0050, SapurV1A.0343s0090, SapurV1A.0030s0250, SapurV1A.0342s0170,
SapurV1A.0068s0680, SapurV1A.0718s0010, SapurV1A.1122s0110, SapurV1A.0105s0110, SapurV1A.0029s0280, SapurV1A.1579s0050, SapurV1A.1081s0090, SapurV1A.2874s0010, SapurV1A.0422s0110, SapurV1A.0052s0100, SapurV1A.0135s0180, SapurV1A.0252s0090, SapurV1A.0295s0190, SapurV1A.0045s0030, SapurV1A.0673s0090, SapurV1A.0306s0070, SapurV1A.0828s0040, SapurV1A.0262s0190, SapurV1A.0009s0970, SapurV1A.0516s0050, SapurV1A.1982s0010, SapurV1A.0892s0020, SapurV1A.0150s0330, SapurV1A.0041s0010, SapurV1A.3721s0010,
SapurV1A.0176s0340, SapurV1A.0010s0600, SapurV1A.0734s0030, SapurV1A.0015s0070, SapurV1A.0284s0110, SapurV1A.4118s0010, SapurV1A.0231s0010, SapurV1A.0415s0200, SapurV1A.0074s0200, SapurV1A.0054s0270, SapurV1A.0050s0270, SapurV1A.0535s0060, SapurV1A.0513s0030, SapurV1A.0287s0280, SapurV1A.2317s0030, SapurV1A.0757s0180, SapurV1A.0139s0520, SapurV1A.3567s0030, SapurV1A.0589s0140, SapurV1A.1085s0050, SapurV1A.0515s0060, SapurV1A.0137s0190, SapurV1A.0080s0540, SapurV1A.0014s1180, SapurV1A.0016s0980,
SapurV1A.0919s0090, SapurV1A.0661s0150, SapurV1A.0042s0350, SapurV1A.0321s0190, SapurV1A.0090s0470, SapurV1A.0378s0250, SapurV1A.0477s0260, SapurV1A.0379s0030, SapurV1A.0691s0140, SapurV1A.2969s0010, SapurV1A.1886s0010, SapurV1A.0078s0010, SapurV1A.0411s0070, SapurV1A.0028s0490, SapurV1A.1412s0080, SapurV1A.1336s0010, SapurV1A.0166s0470, SapurV1A.0352s0190, SapurV1A.1249s0080, SapurV1A.0418s0060, SapurV1A.0460s0160, SapurV1A.0288s0150, SapurV1A.0609s0150, SapurV1A.0587s0070, SapurV1A.0279s0230,
SapurV1A.1151s0030, SapurV1A.0719s0070, SapurV1A.0124s0350, SapurV1A.0169s0130, SapurV1A.3456s0010, SapurV1A.0099s0270, SapurV1A.0055s0170, SapurV1A.0970s0120, SapurV1A.0133s0170, SapurV1A.0144s0310, SapurV1A.2319s0030, SapurV1A.0502s0200, SapurV1A.0373s0070, SapurV1A.0009s1180, SapurV1A.0949s0030, SapurV1A.0083s0190, SapurV1A.0230s0100, SapurV1A.0034s0190, SapurV1A.0386s0130, SapurV1A.0500s0190, SapurV1A.0174s0260, SapurV1A.0198s0340, SapurV1A.0071s0440, SapurV1A.4177s0010, SapurV1A.1313s0110,
SapurV1A.1253s0040, SapurV1A.0008s0540, SapurV1A.0729s0170, SapurV1A.1302s0050, SapurV1A.0372s0200, SapurV1A.0860s0120, SapurV1A.0086s0280, SapurV1A.0322s0070, SapurV1A.0177s0310, SapurV1A.3517s0030, SapurV1A.0623s0030, SapurV1A.0319s0120, SapurV1A.0317s0040, SapurV1A.0116s0210, SapurV1A.1666s0030, SapurV1A.0871s0110, SapurV1A.1241s0090, SapurV1A.0231s0360, SapurV1A.3598s0010, SapurV1A.0248s0170, SapurV1A.0492s0160, SapurV1A.0925s0070, SapurV1A.0021s0410, SapurV1A.1897s0010, SapurV1A.0365s0200,
SapurV1A.0575s0050, SapurV1A.1030s0140, SapurV1A.0181s0160, SapurV1A.0012s0830, SapurV1A.0016s0900, SapurV1A.0155s0160, SapurV1A.0322s0090, SapurV1A.0956s0060, SapurV1A.3510s0010, SapurV1A.2696s0020, SapurV1A.0890s0020, SapurV1A.0326s0130, SapurV1A.0082s0360, SapurV1A.0805s0160, SapurV1A.0162s0340, SapurV1A.0210s0080, SapurV1A.0140s0500, SapurV1A.0320s0030, SapurV1A.0060s0700, SapurV1A.1056s0060, SapurV1A.0091s0150, SapurV1A.0001s1280, SapurV1A.2600s0030, SapurV1A.2762s0020, SapurV1A.0263s0120,
SapurV1A.1382s0050, SapurV1A.0512s0050, SapurV1A.1879s0010, SapurV1A.3517s0020, SapurV1A.0107s0010, SapurV1A.1408s0040, SapurV1A.0299s0190, SapurV1A.0175s0070, SapurV1A.2412s0040, SapurV1A.0015s0820, SapurV1A.0727s0130, SapurV1A.0237s0240, SapurV1A.0003s0680, SapurV1A.0007s0350, SapurV1A.0356s0260, SapurV1A.0240s0020, SapurV1A.1428s0060, SapurV1A.0474s0260, SapurV1A.0476s0090, SapurV1A.0340s0050, SapurV1A.0242s0170, SapurV1A.3401s0030, SapurV1A.0446s0220, SapurV1A.0093s0260, SapurV1A.0202s0300,
SapurV1A.0495s0050, SapurV1A.0258s0280, SapurV1A.0237s0120, SapurV1A.0096s0310, SapurV1A.0022s0640, SapurV1A.0223s0050, SapurV1A.0035s0090, SapurV1A.1067s0030, SapurV1A.0007s0750, SapurV1A.0578s0110, SapurV1A.0248s0220, SapurV1A.1127s0020, SapurV1A.2868s0030, SapurV1A.0505s0030, SapurV1A.0850s0110, SapurV1A.1146s0020, SapurV1A.0106s0100, SapurV1A.0051s0690, SapurV1A.0465s0180, SapurV1A.0124s0090, SapurV1A.1488s0030, SapurV1A.0119s0410, SapurV1A.0331s0150, SapurV1A.0134s0210, SapurV1A.2062s0020,
SapurV1A.0335s0020, SapurV1A.1473s0020, SapurV1A.0029s0390, SapurV1A.0033s0200, SapurV1A.0615s0200, SapurV1A.1276s0070, SapurV1A.0239s0120, SapurV1A.0152s0380, SapurV1A.0038s0190, SapurV1A.0264s0140, SapurV1A.0001s1950, SapurV1A.0181s0090, SapurV1A.0147s0430, SapurV1A.0490s0170, SapurV1A.0040s0340, SapurV1A.0200s0260, SapurV1A.0066s0540, SapurV1A.1222s0050, SapurV1A.0767s0040, SapurV1A.0125s0150, SapurV1A.1335s0050, SapurV1A.0769s0130, SapurV1A.0458s0050, SapurV1A.2003s0070, SapurV1A.2175s0020,
SapurV1A.0236s0230, SapurV1A.0927s0070, SapurV1A.0227s0100, SapurV1A.0470s0260, SapurV1A.0130s0320, SapurV1A.0229s0340, SapurV1A.0276s0030, SapurV1A.2465s0020, SapurV1A.1026s0110, SapurV1A.0948s0020, SapurV1A.0768s0090, SapurV1A.0002s0940, SapurV1A.0793s0030, SapurV1A.0036s0790, SapurV1A.0236s0350, SapurV1A.1044s0020, SapurV1A.0122s0400, SapurV1A.0033s0010, SapurV1A.0405s0090, SapurV1A.0388s0120, SapurV1A.0918s0100, SapurV1A.3395s0010, SapurV1A.0181s0070, SapurV1A.0531s0050, SapurV1A.0228s0320,
SapurV1A.2581s0030, SapurV1A.0144s0190, SapurV1A.1995s0010, SapurV1A.0166s0120, SapurV1A.0042s0230, SapurV1A.0394s0140, SapurV1A.0044s0180, SapurV1A.0213s0440, SapurV1A.0074s0190, SapurV1A.0018s0200, SapurV1A.0180s0230, SapurV1A.0768s0030, SapurV1A.0254s0080, SapurV1A.0069s0240, SapurV1A.4146s0010, SapurV1A.0229s0350, SapurV1A.0345s0070, SapurV1A.0700s0110, SapurV1A.0539s0130, SapurV1A.0047s0110, SapurV1A.0608s0080, SapurV1A.0048s0450, SapurV1A.0119s0340, SapurV1A.0779s0120, SapurV1A.0928s0030,
SapurV1A.0021s0310, SapurV1A.1022s0060, SapurV1A.2748s0010, SapurV1A.0038s0180, SapurV1A.0317s0060, SapurV1A.0110s0470, SapurV1A.0007s0080, SapurV1A.0054s0650, SapurV1A.1417s0010, SapurV1A.0107s0110, SapurV1A.0710s0190, SapurV1A.2319s0020, SapurV1A.0010s0590, SapurV1A.0179s0190, SapurV1A.1564s0060, SapurV1A.0039s0360, SapurV1A.0432s0150, SapurV1A.0412s0160, SapurV1A.1771s0010, SapurV1A.0266s0450, SapurV1A.2729s0010, SapurV1A.2916s0010, SapurV1A.0285s0070, SapurV1A.0804s0090, SapurV1A.0241s0130,
SapurV1A.0697s0050, SapurV1A.0045s0730, SapurV1A.0064s0330, SapurV1A.0198s0350, SapurV1A.1122s0080, SapurV1A.0046s0430, SapurV1A.2656s0030, SapurV1A.0676s0060, SapurV1A.0010s0660, SapurV1A.0116s0250, SapurV1A.0667s0200, SapurV1A.0041s0820, SapurV1A.0069s0020, SapurV1A.0359s0270, SapurV1A.0342s0100, SapurV1A.0060s0070, SapurV1A.1318s0060, SapurV1A.1610s0090, SapurV1A.1802s0020, SapurV1A.0005s0450, SapurV1A.0533s0320, SapurV1A.1733s0020, SapurV1A.2618s0010, SapurV1A.0420s0020, SapurV1A.0616s0110,
SapurV1A.0699s0230, SapurV1A.0128s0390, SapurV1A.0239s0400, SapurV1A.0699s0250, SapurV1A.0028s0510, SapurV1A.0766s0210, SapurV1A.0610s0070, SapurV1A.0010s0900, SapurV1A.0005s0560, SapurV1A.0558s0080, SapurV1A.0144s0320, SapurV1A.0580s0040, SapurV1A.0213s0220, SapurV1A.0816s0020, SapurV1A.2993s0010, SapurV1A.0051s0240, SapurV1A.0010s0640, SapurV1A.0561s0180, SapurV1A.0045s0220, SapurV1A.0195s0240, SapurV1A.1351s0010, SapurV1A.0379s0340, SapurV1A.0264s0260, SapurV1A.1083s0140, SapurV1A.1483s0070,
SapurV1A.0623s0040, SapurV1A.1554s0020, SapurV1A.0739s0140, SapurV1A.0222s0130, SapurV1A.0197s0160, SapurV1A.0721s0010, SapurV1A.0052s0080, SapurV1A.1231s0020, SapurV1A.0195s0120, SapurV1A.1022s0090, SapurV1A.0361s0040, SapurV1A.0109s0080, SapurV1A.0554s0060, SapurV1A.0229s0360, SapurV1A.0984s0140, SapurV1A.1722s0010, SapurV1A.0040s0070, SapurV1A.2774s0010, SapurV1A.0107s0360, SapurV1A.0001s1670, SapurV1A.1190s0010, SapurV1A.0102s0470, SapurV1A.0065s0030, SapurV1A.1037s0080, SapurV1A.0031s0110,
SapurV1A.0880s0060, SapurV1A.0442s0030, SapurV1A.0507s0100, SapurV1A.0197s0200, SapurV1A.0985s0020, SapurV1A.0126s0140, SapurV1A.0423s0240, SapurV1A.0306s0320, SapurV1A.0290s0200, SapurV1A.1410s0060, SapurV1A.0138s0110, SapurV1A.0326s0340, SapurV1A.0049s0110, SapurV1A.0511s0190, SapurV1A.2369s0040, SapurV1A.0003s0940, SapurV1A.1185s0070, SapurV1A.0090s0820, SapurV1A.3675s0030, SapurV1A.2144s0020, SapurV1A.0220s0490, SapurV1A.1952s0030, SapurV1A.1096s0010, SapurV1A.0317s0300, SapurV1A.1389s0050,
SapurV1A.0232s0020, SapurV1A.1480s0100, SapurV1A.0027s0660, SapurV1A.0167s0390, SapurV1A.1046s0040, SapurV1A.0805s0050, SapurV1A.0091s0110, SapurV1A.0198s0080, SapurV1A.0019s0940, SapurV1A.0092s0450, SapurV1A.1252s0020, SapurV1A.0289s0270, SapurV1A.0060s0690, SapurV1A.0017s0330, SapurV1A.0837s0070, SapurV1A.1057s0050, SapurV1A.0796s0070, SapurV1A.2600s0010, SapurV1A.0061s0700, SapurV1A.0096s0440, SapurV1A.0376s0080, SapurV1A.0021s0280, SapurV1A.1319s0050, SapurV1A.0004s0630, SapurV1A.0477s0010,
SapurV1A.0554s0200, SapurV1A.1083s0010, SapurV1A.0133s0230, SapurV1A.0122s0320, SapurV1A.0379s0290, SapurV1A.0065s0280, SapurV1A.0025s0750, SapurV1A.2788s0010, SapurV1A.0444s0150, SapurV1A.0108s0130, SapurV1A.0356s0040, SapurV1A.0209s0100, SapurV1A.0196s0400, SapurV1A.2857s0010, SapurV1A.0846s0210, SapurV1A.0472s0060, SapurV1A.0098s0100, SapurV1A.0062s0300, SapurV1A.0044s0470, SapurV1A.0607s0030, SapurV1A.2291s0010, SapurV1A.2967s0040, SapurV1A.0391s0180, SapurV1A.0005s0730, SapurV1A.0111s0050,
SapurV1A.0895s0060, SapurV1A.0028s0350, SapurV1A.0005s0920, SapurV1A.0273s0140, SapurV1A.0205s0180, SapurV1A.2030s0020, SapurV1A.0420s0320, SapurV1A.0923s0070, SapurV1A.1806s0020, SapurV1A.0985s0150, SapurV1A.0736s0050, SapurV1A.0672s0190, SapurV1A.0218s0370, SapurV1A.0039s0370, SapurV1A.0226s0290, SapurV1A.2196s0010, SapurV1A.0066s0290, SapurV1A.0810s0190, SapurV1A.0021s0620, SapurV1A.0001s1420, SapurV1A.0036s0600, SapurV1A.0056s0080, SapurV1A.0006s1240, SapurV1A.0135s0330, SapurV1A.0804s0110,
SapurV1A.0230s0340, SapurV1A.0036s1000, SapurV1A.0230s0280, SapurV1A.0102s0100, SapurV1A.0073s0440, SapurV1A.2264s0030, SapurV1A.0390s0300, SapurV1A.1617s0070, SapurV1A.0239s0210, SapurV1A.0066s0430, SapurV1A.0060s0580, SapurV1A.0113s0310, SapurV1A.0016s0770, SapurV1A.1169s0030, SapurV1A.0881s0100, SapurV1A.0039s0150, SapurV1A.0790s0200, SapurV1A.0383s0020, SapurV1A.0925s0060, SapurV1A.1430s0080, SapurV1A.0045s0340, SapurV1A.0357s0120, SapurV1A.0192s0030, SapurV1A.0525s0140, SapurV1A.2162s0020,
SapurV1A.2062s0030, SapurV1A.1719s0060, SapurV1A.0081s0710, SapurV1A.0348s0220, SapurV1A.0336s0110, SapurV1A.2632s0020, SapurV1A.0379s0220, SapurV1A.0001s1610, SapurV1A.0003s0870, SapurV1A.0917s0050, SapurV1A.0230s0250, SapurV1A.0112s0200, SapurV1A.0117s0360, SapurV1A.0470s0170, SapurV1A.0233s0250, SapurV1A.0051s0300, SapurV1A.0036s0780, SapurV1A.1399s0010, SapurV1A.1523s0020, SapurV1A.1002s0040, SapurV1A.0575s0020, SapurV1A.0397s0050, SapurV1A.0042s0380, SapurV1A.0299s0270, SapurV1A.0090s0790,
SapurV1A.1880s0040, SapurV1A.1444s0040, SapurV1A.0230s0070, SapurV1A.0083s0520, SapurV1A.0167s0160, SapurV1A.0184s0220, SapurV1A.0015s0210, SapurV1A.0020s0700, SapurV1A.0091s0230, SapurV1A.0047s0680, SapurV1A.0445s0080, SapurV1A.0061s0480, SapurV1A.0322s0100, SapurV1A.1220s0070, SapurV1A.3014s0020, SapurV1A.0184s0020, SapurV1A.0111s0320, SapurV1A.1088s0030, SapurV1A.0434s0080, SapurV1A.0322s0240, SapurV1A.0081s0020, SapurV1A.0539s0070, SapurV1A.0338s0160, SapurV1A.0264s0240, SapurV1A.2490s0010,
SapurV1A.0539s0270, SapurV1A.0135s0570, SapurV1A.0333s0220, SapurV1A.0204s0070, SapurV1A.0507s0090, SapurV1A.0086s0540, SapurV1A.0231s0080, SapurV1A.0009s1160, SapurV1A.0178s0150, SapurV1A.0408s0090, SapurV1A.1862s0020, SapurV1A.0009s0210, SapurV1A.2055s0010, SapurV1A.0001s0110, SapurV1A.0332s0170, SapurV1A.0939s0060, SapurV1A.0152s0340, SapurV1A.0733s0020, SapurV1A.1797s0020, SapurV1A.0211s0180, SapurV1A.0151s0020, SapurV1A.0387s0170, SapurV1A.0054s0220, SapurV1A.0269s0130, SapurV1A.0072s0230,
SapurV1A.0398s0210, SapurV1A.0122s0160, SapurV1A.0516s0060, SapurV1A.0359s0210, SapurV1A.1939s0040, SapurV1A.1129s0030, SapurV1A.0007s0940, SapurV1A.2753s0030, SapurV1A.0518s0130, SapurV1A.1101s0020, SapurV1A.0030s0330, SapurV1A.0376s0020, SapurV1A.0041s0530, SapurV1A.0370s0090, SapurV1A.0229s0330, SapurV1A.0626s0100, SapurV1A.1518s0090, SapurV1A.0107s0200, SapurV1A.0003s0950, SapurV1A.0240s0100, SapurV1A.0828s0060, SapurV1A.0670s0170, SapurV1A.0401s0100, SapurV1A.0949s0080, SapurV1A.0060s0520,
SapurV1A.0167s0080, SapurV1A.1081s0110, SapurV1A.0177s0360
